# Vitamin B6 metabolism - Parasaccharibacter sp. TMW 2.1888
KEGG pathway parz00750
Organism: Parasaccharibacter sp. TMW 2.1888 (Prokaryotes > Bacteria > Alphaproteobacteria > Parasaccharibacter)
The steps and any description are KEGG's general ones. This genome's genes are matched to them by orthology.
Class: Metabolism > Metabolism of cofactors and vitamins

## Pyridoxal phosphate biosynthesis, erythrose-4P => pyridoxal-P (module M00124, partly present)
(1) D-Erythrose 4-phosphate <=> 4-Phospho-D-erythronate. Reaction R01825. No gene is listed for this step.
(2) 4-Phospho-D-erythronate <=> 2-Oxo-3-hydroxy-4-phosphobutanoate. Reaction R04210. No gene is listed for this step.
(3) 2-Oxo-3-hydroxy-4-phosphobutanoate <=> O-Phospho-4-hydroxy-L-threonine. O-Phospho-4-hydroxy-L-threonine + 2-Oxoglutarate <=> 2-Oxo-3-hydroxy-4-phosphobutanoate + L-Glutamate (R05085, EC 2.6.1.52). Catalysed by phosphoserine aminotransferase: DTQ13_03335.
(4) O-Phospho-4-hydroxy-L-threonine => 2-Amino-3-oxo-4-phosphonooxybutyrate. O-Phospho-4-hydroxy-L-threonine + NAD+ <=> 2-Amino-3-oxo-4-phosphonooxybutyrate + NADH + H+ (R05681, EC 1.1.1.262). Catalysed by 4-hydroxythreonine-4-phosphate dehydrogenase: DTQ13_08960.
(5) 2-Amino-3-oxo-4-phosphonooxybutyrate => 3-Amino-2-oxopropyl phosphate. 2-Amino-3-oxo-4-phosphonooxybutyrate <=> 3-Amino-2-oxopropyl phosphate + CO2 (R07406, EC 1.1.1.262). Catalysed by 4-hydroxythreonine-4-phosphate dehydrogenase: DTQ13_08960.
(6) 3-Amino-2-oxopropyl phosphate => Pyridoxine phosphate. 3-Amino-2-oxopropyl phosphate + 1-Deoxy-D-xylulose 5-phosphate <=> Pyridoxine phosphate + Orthophosphate + 2 H2O (R05838, EC 2.6.99.2). Catalysed by pyridoxine 5-phosphate synthase: DTQ13_08965.
(7) Pyridoxine phosphate => Pyridoxal phosphate. Pyridoxine phosphate + Oxygen <=> Hydrogen peroxide + Pyridoxal phosphate (R00278, EC 1.4.3.5). Catalysed by pyridoxamine 5'-phosphate oxidase: pdxH (DTQ13_06470).

## Further reactions
- O-Phospho-4-hydroxy-L-threonine => 4-Hydroxy-L-threonine. O-Phospho-4-hydroxy-L-threonine + H2O <=> 4-Hydroxy-L-threonine + Orthophosphate (R05086, EC 4.2.3.1). Catalysed by threonine synthase: DTQ13_07730.
- Pyridoxine <=> Pyridoxal. Pyridoxine + Oxygen <=> Pyridoxal + Hydrogen peroxide (R01711, EC 1.4.3.5). Catalysed by pyridoxamine 5'-phosphate oxidase: pdxH.
- Pyridoxamine phosphate => Pyridoxal phosphate. Pyridoxamine phosphate + H2O + Oxygen <=> Pyridoxal phosphate + Ammonia + Hydrogen peroxide (R00277, EC 1.4.3.5). Catalysed by pyridoxamine 5'-phosphate oxidase: pdxH.
- Pyridoxamine <=> Pyridoxal. Pyridoxamine + H2O + Oxygen <=> Pyridoxal + Ammonia + Hydrogen peroxide (R01710, EC 1.4.3.5). Catalysed by pyridoxamine 5'-phosphate oxidase: pdxH.
